Metabolic network bigg_iJN1463 of Pseudomonas putida (strain ATCC 47054 / DSM 6125 / CFBP 8728 / NCIMB 11950 / KT2440): one group of reactions.

- O-Phospho-4-hydroxy-L-threonine:2-oxoglutarate aminotransferase (OHPBAT): 2-oxoglutarate + 4-(phosphooxy)-L-threonine <=> (R)-3-hydroxy-2-oxo-4-phosphooxybutanoate + L-glutamate [cytoplasm]. Genes: PP_1768
- Putrescine Transaminase (PTRCTA): putrescine + 2-oxoglutarate => 4-aminobutanal + L-glutamate [cytoplasm]. Genes: PP_5182 or PP_2180
- Succinyldiaminopimelate transaminase (SDPTA): 2-oxoglutarate + N-succinyl-(2S,6S)-2,6-diaminopimelate <=> (S)-2-succinylamino-6-oxoheptanedioate + L-glutamate [cytoplasm]. Genes: PP_4481 or PP_1588
- Succinylornithine transaminase (SOTA): N(2)-succinyl-L-ornithine + 2-oxoglutarate => N-succinyl-L-glutamate 5-semialdehyde + L-glutamate [cytoplasm]. Genes: PP_4481
- Putrescine Transaminase pyruvate (PTRCTA2): putrescine + pyruvate => L-alanine + 4-aminobutanal [cytoplasm]. Genes: PP_5182 or PP_2180
- Phenylalanine transaminase (PHETA1): 2-oxoglutarate + L-phenylalanine <=> 3-phenylpyruvate + L-glutamate [cytoplasm]. Genes: PP_1972 or PP_3590
- Prephenate transaminase (AROAT): 2-oxoglutarate + L-arogenate <=> prephenate + L-glutamate [cytoplasm]. Genes: PP_1972 or PP_3590
- Adenosylmethionine-8-amino-7-oxononanoate transaminase (AMAOTr): (7R,8S)-7,8-diammoniononanoate + S-Adenosyl-4-methylthio-2-oxobutanoate <=> S-adenosyl-L-methionine + (8S)-8-amino-7-oxononanoate [cytoplasm]. Genes: PP_4984
- Tyrosine transaminase (TYRTA): 2-oxoglutarate + L-tyrosine <=> 3-(4-hydroxyphenyl)pyruvate + L-glutamate [cytoplasm]. Genes: PP_1972 or PP_3590
- L 3 aminoisobutyrate transaminase (3AIBT2): (S)-2-methyl-3-oxopropanoate + L-alanine <=> (S)-3-amino-2-methylpropanoate + pyruvate [cytoplasm]. Genes: PP_0596
- Glutamine-fructose-6-phosphate transaminase (GF6PTA): beta-D-fructose 6-phosphate + L-glutamine => alpha-D-glucosamine 6-phosphate + L-glutamate [cytoplasm]. Genes: PP_5409
- Phosphoserine transaminase (PSERT): 3-phosphooxypyruvate + L-glutamate => O-phospho-L-serine + 2-oxoglutarate [cytoplasm]. Genes: PP_1768
- Isoleucine transaminase (ILETA): 3-methyl-2-oxopentanoate + L-glutamate <=> L-isoleucine + 2-oxoglutarate [cytoplasm]. Genes: PP_3511
- Aspartate transaminase (ASPTA): L-aspartate + 2-oxoglutarate <=> oxaloacetate + L-glutamate [cytoplasm]. Genes: PP_3721 or PP_1972
- Leucine transaminase (LEUTA): L-leucine + 2-oxoglutarate <=> 4-methyl-2-oxopentanoate + L-glutamate [cytoplasm]. Genes: PP_3511
- DABA aminotransferase (DABAAT2): 2-oxoglutarate + L-2,4-diaminobutanoate <=> L-aspartate 4-semialdehyde + L-glutamate [cytoplasm]. Genes: PP_4421 or PP_4223 or PP_2800
- 2 aminoadipate transaminase (AATA): 2-oxoglutarate + L-2-aminoadipate <=> 2-oxoadipate + L-glutamate [cytoplasm]
- 4-aminobutyrate transaminase (ABTA): 2-oxoglutarate + 4-aminobutanoate => succinate semialdehyde + L-glutamate [cytoplasm]. Genes: PP_4108 or PP_0214
- Acetylornithine transaminase (ACOTA): N-acetyl-L-glutamate 5-semialdehyde + L-glutamate <=> 2-oxoglutarate + N(2)-acetyl-L-ornithine [cytoplasm]. Genes: PP_4481
- 4-amino-4-deoxychorismate synthase (ADCS): chorismate + L-glutamine => 4-amino-4-deoxychorismate + L-glutamate [cytoplasm]. Genes: PP_2329
- L-alanine transaminase (ALATA_L): L-alanine + 2-oxoglutarate <=> pyruvate + L-glutamate [cytoplasm]. Genes: PP_1872 or PP_0817
- Histidinol-phosphate transaminase (HSTPT): 3-(imidazol-4-yl)-2-oxopropyl phosphate + L-glutamate => 2-oxoglutarate + L-histidinol phosphate [cytoplasm]. Genes: PP_0967
- B alanine pyruvate aminotransferase (APATr): L-alanine + 3-oxopropanoate <=> beta-alanine + pyruvate [cytoplasm]. Genes: PP_0596
- 5-aminopentanoate:2-oxoglutarate aminotransferase (APTNAT): 2-oxoglutarate + 5-aminopentanoate <=> 5-oxopentanoate + L-glutamate [cytoplasm]. Genes: PP_0214
- 2-keto-4-methylthiobutyrate transamination (UNK3): 4-methylsulfanyl-2-oxobutanoate + L-glutamate => 2-oxoglutarate + L-methionine [cytoplasm]. Genes: PP_1972 or PP_3590
- L Arginine pyruvate transaminase (ARUH): 5-guanidino-2-oxopentanoate + L-alanine <=> pyruvate + L-arginine [cytoplasm]. Genes: PP_3721
- Valine transaminase (VALTA): L-valine + 2-oxoglutarate <=> 3-methyl-2-oxobutanoate + L-glutamate [cytoplasm]. Genes: PP_3511

Group: Transferases: transferring nitrogenous groups (EC 2.6)
